A KEGG organism pathway
Organism: Serratia sarumanii (Prokaryotes > Bacteria > Enterobacteria > Serratia)
Projected from a reference pathway through KEGG orthologs, so not all of it need apply to this organism.
Only part of this genome's gene assignments is listed here.

## Reactions
* L-Methionine => S-Adenosyl-L-methionine. Orthophosphate + Diphosphate + S-Adenosyl-L-methionine <=> ATP + L-Methionine + H2O (R00177, EC 2.5.1.6). Catalysed by S-adenosylmethionine synthetase: metK (SSARUM_003974).
* cis-beta-D-Glucosyl-2-hydroxycinnamate => cis-2-Hydroxycinnamate. cis-beta-D-Glucosyl-2-hydroxycinnamate + H2O <=> cis-2-Hydroxycinnamate + D-Glucose (R04998, EC 3.2.1.21). Catalysed by beta-glucosidase: bglX (SSARUM_001293).
* 3-Dehydroshikimate => 3,5-Dehydroshikimate. 3-Dehydroshikimate + NADP+ <=> 3,5-Dehydroshikimate + NADPH + H+ (R12885, EC 1.1.1.25). Catalysed by shikimate dehydrogenase: aroE (SSARUM_004370).

Name of this pathway: Biosynthesis of various plant secondary metabolites - Serratia sarumanii
KEGG pathway ssar00999
Class: Metabolism > Biosynthesis of other secondary metabolites
